AMP biosynthesis via salvage pathway in Bhargavaea cecembensis DSE10

Class: Purine metabolism. Proteins placed by automatic annotation (unreviewed entries).

Sub-pathway: AMP from ADP
Step 1 of 1: adenylate kinase (EC 2.7.4.3). Genes: adk (C772_01574, M7NCM2)
  AMP + ATP = 2 ADP [RHEA:12973]

Sub-pathway: AMP from adenine
Step 1 of 1: adenine phosphoribosyltransferase (EC 2.4.2.7). Genes: apt (C772_02115, M7P5N6)
  AMP + diphosphate = 5-phospho-alpha-D-ribose 1-diphosphate + adenine [RHEA:16609]
